MapMan bin: Lipid metabolism > glycerolipid biosynthesis > phosphatidylethanolamine > CDP-ethanolamine pathway > ethanolamine kinase
Species: Glycine max
Database: MapMan bin assignment (PLAZA 5.0)
Identifier: 5.2.4.1.2
Parent bin: Lipid metabolism > glycerolipid biosynthesis > phosphatidylethanolamine > CDP-ethanolamine pathway

Genes assigned to this bin (2):
- LOC100793261 (probable ethanolamine kinase)
- LOC100787742 (probable ethanolamine kinase)
